# Galactose metabolism - Esox lucius (northern pike)
KEGG pathway els00052
Organism: Esox lucius (northern pike) (Eukaryotes > Animals > Fishes > other Teleostei)
Derived from the reference map by orthology, which does not show that the pathway is active here.
Class: Metabolism > Carbohydrate metabolism

[Galactose degradation, Leloir pathway, galactose => alpha-D-glucose-1P (module M00632, complete in this genome)]
1) D-Galactose <=> alpha-D-Galactose (R10619, EC 5.1.3.3). Catalysed by aldose 1-epimerase: galm (105006895).
2) alpha-D-Galactose => alpha-D-Galactose 1-phosphate. ATP + alpha-D-Galactose <=> ADP + alpha-D-Galactose 1-phosphate (R01092, EC 2.7.1.6). Catalysed by galactokinase: galk1 (105023049).
3) alpha-D-Galactose 1-phosphate + UDP-glucose <=> UDP-alpha-D-galactose + D-Glucose 1-phosphate. UDP-glucose + alpha-D-Galactose 1-phosphate <=> D-Glucose 1-phosphate + UDP-alpha-D-galactose (R00955, EC 2.7.7.12). Catalysed by UDPglucose--hexose-1-phosphate uridylyltransferase: galt (105027128).
4) UDP-alpha-D-galactose <=> UDP-glucose. UDP-glucose <=> UDP-alpha-D-galactose (R00291, EC 5.1.3.2). Catalysed by UDP-glucose 4-epimerase: gale (105015798).

[Further reactions]
* D-Galactose <=> Galactitol. D-Galactose + NADH + H+ <=> Galactitol + NAD+ (R01093, EC 1.1.1.21). Catalysed by aldehyde reductase: akr1b1.2 (105029080).
* D-Tagatose 6-phosphate <=> D-Tagatose 1,6-bisphosphate. D-Tagatose 6-phosphate + ATP <=> D-Tagatose 1,6-bisphosphate + ADP (R03236, EC 2.7.1.11). Catalysed by 6-phosphofructokinase 1: pfkmb (105017153), pfkpb (105017837), pfkpa (105019441), pfkma (105023842), pfkla (105029874).
* D-Tagatose 6-phosphate <=> D-Tagatose 1,6-bisphosphate. CTP + D-Tagatose 6-phosphate <=> CDP + D-Tagatose 1,6-bisphosphate (R03237, EC 2.7.1.11). Catalysed by 6-phosphofructokinase 1: pfkmb, pfkpb, pfkpa, pfkma, pfkla.
* D-Tagatose 6-phosphate <=> D-Tagatose 1,6-bisphosphate. UTP + D-Tagatose 6-phosphate <=> UDP + D-Tagatose 1,6-bisphosphate (R03238, EC 2.7.1.11). Catalysed by 6-phosphofructokinase 1: pfkmb, pfkpb, pfkpa, pfkma, pfkla.
* D-Tagatose 6-phosphate <=> D-Tagatose 1,6-bisphosphate. ITP + D-Tagatose 6-phosphate <=> IDP + D-Tagatose 1,6-bisphosphate (R03239, EC 2.7.1.11). Catalysed by 6-phosphofructokinase 1: pfkmb, pfkpb, pfkpa, pfkma, pfkla.
* D-Galactose <=> Galactitol. D-Galactose + NADPH + H+ <=> Galactitol + NADP+ (R01095, EC 1.1.1.21). Catalysed by aldehyde reductase: akr1b1.2.
* UDP-alpha-D-galactose => Lactose. UDP-alpha-D-galactose + D-Glucose <=> UDP + Lactose (R00503, EC 2.4.1.22). Catalysed by beta-1,4-galactosyltransferase 1: b4galt1l (105007535), 105008881, 105009278, 105021088, 105022911, 105022912, 106024204; beta-1,4-galactosyltransferase 2: b4galt2 (105022694).
* Lactose => alpha-D-Glucose + D-Galactose. Lactose + H2O <=> alpha-D-Glucose + D-Galactose (R01678, EC 3.2.1.108, 3.2.1.23). Catalysed by lactase-phlorizin hydrolase: lct (105005862); beta-galactosidase: glb1 (105022847).
* alpha-D-Glucose <=> alpha-D-Glucose 6-phosphate. ATP + alpha-D-Glucose <=> ADP + alpha-D-Glucose 6-phosphate (R01786, EC 2.7.1.1, 2.7.1.2). Catalysed by hexokinase: hk2 (105014353), hkdc1 (105021332), hk1 (105021333), 105021496; glucokinase: gck (105014407).
* alpha-D-Glucose 6-phosphate <=> alpha-D-Glucose. alpha-D-Glucose 6-phosphate + H2O <=> alpha-D-Glucose + Orthophosphate (R01788, EC 3.1.3.9). Catalysed by glucose-6-phosphatase: 105007052, g6pc1a.1 (105007579), g6pc1a.2 (105007595), g6pc3 (105021182).
* alpha-D-Galactosyl-(1->3)-1D-myo-inositol <=> D-Galactose + myo-Inositol. alpha-D-Galactosyl-(1->3)-1D-myo-inositol + H2O <=> myo-Inositol + D-Galactose (R01194, EC 3.2.1.22). Catalysed by alpha-galactosidase: gla (105025804).
* Raffinose => Sucrose. Raffinose + H2O <=> D-Galactose + Sucrose (R01103, EC 3.2.1.22). Catalysed by alpha-galactosidase: gla.
* Sucrose => D-Glucose + D-Fructose. Sucrose + H2O <=> D-Fructose + D-Glucose (R00801, EC 3.2.1.20). Catalysed by maltase-glucoamylase: si (105028748); lysosomal alpha-glucosidase: gaa (105013030), gaa2 (105029840); neutral alpha-glucosidase C: ganc (105015898).
* Melibiose => D-Galactose + D-Glucose. Melibiose + H2O <=> D-Galactose + D-Glucose (R01101, EC 3.2.1.22). Catalysed by alpha-galactosidase: gla.
* Stachyose => D-Galactose + Raffinose. Stachyose + H2O <=> Raffinose + D-Galactose (R03634, EC 3.2.1.22). Catalysed by alpha-galactosidase: gla.
* D-Gal alpha 1->6D-Gal alpha 1->6D-Glucose => Melibiose + D-Galactose. D-Gal alpha 1->6D-Gal alpha 1->6D-Glucose + H2O <=> D-Galactose + Melibiose (R05549, EC 3.2.1.22). Catalysed by alpha-galactosidase: gla.
* D-Glucose 1-phosphate <=> UDP-glucose. UTP + D-Glucose 1-phosphate <=> Diphosphate + UDP-glucose (R00289, EC 2.7.7.9). Catalysed by UTP--glucose-1-phosphate uridylyltransferase: ugp2b (105008298), 105021527.
* D-Glucose 1-phosphate <=> alpha-D-Glucose 6-phosphate (R00959, EC 5.4.2.2). Catalysed by phosphoglucomutase: pgm1 (105011914), 105024691; phosphoglucomutase / phosphopentomutase: pgm2 (105020843).
* 3-beta-D-Galactosyl-sn-glycerol <=> Glycerol + D-Galactose. 3-beta-D-Galactosyl-sn-glycerol + H2O <=> D-Galactose + Glycerol (R01104, EC 3.2.1.22). Catalysed by alpha-galactosidase: gla.
* Epimelibiose <=> D-Mannose + D-Galactose. Epimelibiose + H2O <=> D-Mannose + D-Galactose (R01329, EC 3.2.1.22). Catalysed by alpha-galactosidase: gla.
* Melibiitol <=> D-Sorbitol + D-Galactose. Melibiitol + H2O <=> D-Sorbitol + D-Galactose (R02926, EC 3.2.1.22). Catalysed by alpha-galactosidase: gla.

[Modules complete in this genome]
* Galactose degradation, Leloir pathway, galactose => alpha-D-glucose-1P (M00632)
* UDP-Gal biosynthesis, Gal => UDP-Gal (M00554)
